AGORA2 Eisenbergiella tayi NML110678: Nucleotide salvage pathway
Organism: Eisenbergiella tayi NML110678
4 reactions and 4 genes.

reaction | equation | compartment | EC | gene rule | PMID
Adenine Phosphoribosyltransferase | Adenine + 5-Phospho-alpha-D-ribose 1-diphosphate → AMP + Diphosphate | cytosol | 2.4.2.7, 2.4.2.8 | BEI60_RS12605 or BEI60_RS06600 | -
Guanine Phosphoribosyltransferase | Guanine + 5-Phospho-alpha-D-ribose 1-diphosphate → GMP + Diphosphate | cytosol | 2.4.2.22, 2.4.2.7, 2.4.2.8 | BEI60_RS20560 | -
Hypoxanthine Phosphoribosyltransferase (Hypoxanthine) | Hypoxanthine + 5-Phospho-alpha-D-ribose 1-diphosphate → IMP + Diphosphate | cytosol | 2.4.2.8 | BEI60_RS20560 | -
uracil phosphoribosyltransferase | 5-Phospho-alpha-D-ribose 1-diphosphate + uracil → Diphosphate + UMP | cytosol | 2.4.2.9 | BEI60_RS23635 and unknown gene | -

Genes: BEI60_RS12605, BEI60_RS06600, BEI60_RS20560, BEI60_RS23635